# D-Amino acid metabolism - Paracoccus aestuarii
KEGG pathway paex00470
Organism: Paracoccus aestuarii (Prokaryotes > Bacteria > Alphaproteobacteria > Paracoccus)
The steps and any description are KEGG's general ones. This genome's genes are matched to them by orthology.
Class: Metabolism > Metabolism of other amino acids

[Reactions]
- 2,5-Dioxopentanoate => 2-Oxoglutarate. 2,5-Dioxopentanoate + NADP+ + H2O <=> 2-Oxoglutarate + NADPH + H+ (R00264, EC 1.2.1.26). Catalysed by 2,5-dioxopentanoate dehydrogenase: JHW48_00905.
- D-Ornithine <=> 5-Amino-2-oxopentanoic acid. D-Ornithine + 2-Oxo acid <=> 5-Amino-2-oxopentanoic acid + D-Amino acid (R02459, EC 2.6.1.21). Catalysed by D-alanine transaminase: JHW48_04010.
- D-Arginine <=> 5-Guanidino-2-oxopentanoate. D-Arginine + 2-Oxo acid <=> 5-Guanidino-2-oxopentanoate + D-Amino acid (R02924, EC 2.6.1.21). Catalysed by D-alanine transaminase: JHW48_04010.
- L-Alanine <=> D-Alanine (R00401, EC 5.1.1.1). Catalysed by alanine racemase: alr (JHW48_08470).
- D-Alanine <=> Pyruvate. D-Alanine + 2-Oxoglutarate <=> Pyruvate + D-Glutamate (R01148, EC 2.6.1.21). Catalysed by D-alanine transaminase: JHW48_04010.
- D-Alanine => D-Alanyl-D-alanine. ATP + 2 D-Alanine <=> ADP + Orthophosphate + D-Alanyl-D-alanine (R01150, EC 6.3.2.4). Catalysed by D-alanine-D-alanine ligase: JHW48_05465.
- D-Alanine <=> Pyruvate. D-Amino acid + Pyruvate <=> 2-Oxo acid + D-Alanine (R01344, EC 2.6.1.21). Catalysed by D-alanine transaminase: JHW48_04010.
- D-Glutamine => D-Glutamate. D-Glutamine + H2O <=> D-Glutamate + Ammonia (R01579, EC 3.5.1.2). Catalysed by phosphoribosylformylglycinamidine synthase subunit PurQ / glutaminase: purQ (JHW48_03455).
- D-Glutamate => UDP-N-acetylmuramoyl-L-alanyl-D-glutamate. ATP + UDP-N-acetylmuramoyl-L-alanine + D-Glutamate <=> ADP + Orthophosphate + UDP-N-acetylmuramoyl-L-alanyl-D-glutamate (R02783, EC 6.3.2.9). Catalysed by UDP-N-acetylmuramoylalanine--D-glutamate ligase: JHW48_12200.
- L-Glutamate <=> D-Glutamate (R00260, EC 5.1.1.3). Catalysed by glutamate racemase: JHW48_08585.
- D-Phenylalanine <=> Phenylpyruvate. D-Phenylalanine + 2-Oxoglutarate <=> Phenylpyruvate + D-Glutamate (R01582, EC 2.6.1.21). Catalysed by D-alanine transaminase: JHW48_04010.
- LL-2,6-Diaminoheptanedioate <=> meso-2,6-Diaminoheptanedioate (R02735, EC 5.1.1.7). Catalysed by diaminopimelate epimerase: JHW48_02075.
- meso-2,6-Diaminoheptanedioate => L-Lysine. meso-2,6-Diaminoheptanedioate <=> L-Lysine + CO2 (R00451, EC 4.1.1.20). Catalysed by diaminopimelate decarboxylase: lysA (JHW48_13500).
- D-Lysine => 6-Amino-2-oxohexanoate. D-Lysine + 2-Oxo acid <=> 6-Amino-2-oxohexanoate + D-Amino acid (R02851, EC 2.6.1.21). Catalysed by D-alanine transaminase: JHW48_04010.
